# Lipid metabolism > galactolipid and sulfolipid biosynthesis

Organism: Schrenkiella parvula
Source: MapMan bin assignment (PLAZA 5.0)

Lipid metabolism > galactolipid and sulfolipid biosynthesis > phosphatidate phosphatase (2):
- Sp2g07570
- Sp3g07910

Lipid metabolism > galactolipid and sulfolipid biosynthesis > monogalactosyldiacylglycerol synthase (MGD) (4):
Sp7g29570, Sp4g03920, Sp6g24010, Sp3g26310

Lipid metabolism > galactolipid and sulfolipid biosynthesis > digalactosyldiacylglycerol synthase (DGD) (2):
- Sp3g09900
- Sp6g00590

Lipid metabolism > galactolipid and sulfolipid biosynthesis > galactolipid galactosyltransferase (SFR2) (1):
- Sp3g05460

Lipid metabolism > galactolipid and sulfolipid biosynthesis > plastidial UDP-glucose pyrophosphorylase (1):
- Sp5g06500

Lipid metabolism > galactolipid and sulfolipid biosynthesis > UDP-sulfoquinovose synthase (1):
- Sp7g30790

Lipid metabolism > galactolipid and sulfolipid biosynthesis > UDP-sulfoquinovose:DAG sulfoquinovosyltransferase (1):
- Sp6g40570

Identifier: 5.3
Parent bin: Lipid metabolism
Child terms with annotated genes: Lipid metabolism > galactolipid and sulfolipid biosynthesis > phosphatidate phosphatase (2); Lipid metabolism > galactolipid and sulfolipid biosynthesis > monogalactosyldiacylglycerol synthase (MGD) (4); Lipid metabolism > galactolipid and sulfolipid biosynthesis > digalactosyldiacylglycerol synthase (DGD) (2); Lipid metabolism > galactolipid and sulfolipid biosynthesis > galactolipid galactosyltransferase (SFR2) (1); Lipid metabolism > galactolipid and sulfolipid biosynthesis > plastidial UDP-glucose pyrophosphorylase (1); Lipid metabolism > galactolipid and sulfolipid biosynthesis > UDP-sulfoquinovose synthase (1); Lipid metabolism > galactolipid and sulfolipid biosynthesis > UDP-sulfoquinovose:DAG sulfoquinovosyltransferase (1)
